Organism: Mycena sanguinolenta. Proteins placed by automatic annotation (unreviewed entries).

Member: ribonucleoside-diphosphate reductase (EC 1.17.4.1). Genes: MSAN_01780600 (A0A8H6XUA5), MSAN_01781700 (A0A8H7CS73), MSAN_01550100 (A0A8H7CX38)
  a 2'-deoxyribonucleoside 5'-diphosphate + [thioredoxin]-disulfide + H2O = a ribonucleoside 5'-diphosphate + [thioredoxin]-dithiol [RHEA:23252]
Member: ribonucleoside-diphosphate reductase (EC 1.17.4.1); purine-nucleoside phosphorylase (EC 2.4.2.1). Genes: MSAN_01945200 (A0A8H6XQI1)
  a 2'-deoxyribonucleoside 5'-diphosphate + [thioredoxin]-disulfide + H2O = a ribonucleoside 5'-diphosphate + [thioredoxin]-dithiol [RHEA:23252]
  a purine D-ribonucleoside + phosphate = a purine nucleobase + alpha-D-ribose 1-phosphate [RHEA:19805]

Pathway: DNA replication (genetic information processing) in Mycena sanguinolenta.
